L-lysine degradation via saccharopine pathway in Neobacillus mesonae

Class: Amino-acid degradation. Proteins placed by automatic annotation (unreviewed entries).

Sub-pathway: glutaryl-CoA from L-lysine
Step 6 of 6: dihydrolipoyllysine-residue succinyltransferase (EC 2.3.1.61). Genes: CHR53_18000 (A0A3T0I0Y5)
  N(6)-[(R)-dihydrolipoyl]-L-lysyl-[protein] + succinyl-CoA = N(6)-[(R)-S(8)-succinyldihydrolipoyl]-L-lysyl-[protein] + CoA [RHEA:15213]
